Responses to stimuli: abiotic stimuli and stresses

Organism: Corymbia citriodora
Source: Plant Reactome R-CCI-8932729; GO: response to stimulus (GO:0050896)

Inferred computationally, by protein orthology, from the curated rice pathway; names of forms and residue numbers follow that pathway's proteins.

Child pathways:
- Response to cold temperature
- Response to submergence
- Response to Drought
- Flowering under drought stress
- Response to heavy metals
- Response to salinity
- Gravitropism under normal or artificial gravity environments

Participating genes (sub-pathways included) (286): gene-BT93_A0125, gene-BT93_A0148, gene-BT93_A0375, gene-BT93_A0397, gene-BT93_A0792, gene-BT93_A0858, gene-BT93_A0859, gene-BT93_A0919, gene-BT93_A0923, gene-BT93_A0948, gene-BT93_A0960, gene-BT93_A0961, gene-BT93_A1202, gene-BT93_A1223, gene-BT93_A1274, gene-BT93_A1340, gene-BT93_A1341, gene-BT93_A1384, gene-BT93_A1700, gene-BT93_A1746, gene-BT93_A1865, gene-BT93_A1960, gene-BT93_A2057, gene-BT93_A2093, gene-BT93_A2351, gene-BT93_A2352, gene-BT93_A2353, gene-BT93_A2354, gene-BT93_A2392, gene-BT93_B0509, gene-BT93_B0826, gene-BT93_B0994, gene-BT93_B1121, gene-BT93_B1122, gene-BT93_B1123, gene-BT93_B1203, gene-BT93_B1374, gene-BT93_B1417, gene-BT93_B1596, gene-BT93_B1730, gene-BT93_B1886, gene-BT93_B2094, gene-BT93_B2124, gene-BT93_B2132, gene-BT93_B2133, gene-BT93_B2134, gene-BT93_B2189, gene-BT93_B2411, gene-BT93_B2419, gene-BT93_B2445, gene-BT93_B2446, gene-BT93_B2447, gene-BT93_B2784, gene-BT93_B2786, gene-BT93_B3019, gene-BT93_C0030, gene-BT93_C0053, gene-BT93_C0471, gene-BT93_C0504, gene-BT93_C0506, gene-BT93_C0948, gene-BT93_C0949, gene-BT93_C1083, gene-BT93_C1088, gene-BT93_C1466, gene-BT93_C1689, gene-BT93_C1697, gene-BT93_C1732, gene-BT93_C1733, gene-BT93_C1867, gene-BT93_C1919, gene-BT93_C1959, gene-BT93_C2173, gene-BT93_D0065, gene-BT93_D0068, gene-BT93_D0071, gene-BT93_D0072, gene-BT93_D0190, gene-BT93_D0191, gene-BT93_D0197, gene-BT93_D0198, gene-BT93_D0310, gene-BT93_D0348, gene-BT93_D0420, gene-BT93_D0421, gene-BT93_D0423, gene-BT93_D0424, gene-BT93_D0479, gene-BT93_D0504, gene-BT93_D0599, gene-BT93_D1000, gene-BT93_D1397, gene-BT93_D1400, gene-BT93_D1622, gene-BT93_D1713, gene-BT93_D1750, gene-BT93_D1751, gene-BT93_D1857, gene-BT93_D2135, gene-BT93_D2139, gene-BT93_E0348, gene-BT93_E0555, gene-BT93_E0562, gene-BT93_E0587, gene-BT93_E0688, gene-BT93_E0689, gene-BT93_E0690, gene-BT93_E0731, gene-BT93_E0880, gene-BT93_E0881, gene-BT93_E0882, gene-BT93_E0913, gene-BT93_E1149, gene-BT93_E1157, gene-BT93_E1158, gene-BT93_E1163, gene-BT93_E1164, gene-BT93_E1167, gene-BT93_E1555, gene-BT93_E1818, gene-BT93_E1831, gene-BT93_E1894, gene-BT93_E1897, gene-BT93_E1906, gene-BT93_E1937, gene-BT93_E1960, gene-BT93_E2022, gene-BT93_E2131, gene-BT93_E2568, gene-BT93_E2569, gene-BT93_E2570, gene-BT93_E2726, gene-BT93_E2857, gene-BT93_E2873, gene-BT93_F0316, gene-BT93_F0341, gene-BT93_F0393, gene-BT93_F0528, gene-BT93_F0553, gene-BT93_F0798, gene-BT93_F0999, gene-BT93_F1035, gene-BT93_F1113, gene-BT93_F1181, gene-BT93_F1542, gene-BT93_F1687, gene-BT93_F1688, gene-BT93_F1689, gene-BT93_F1719, gene-BT93_F1907, gene-BT93_F2336, gene-BT93_F2342, gene-BT93_F2569, gene-BT93_F2711, gene-BT93_F2912, gene-BT93_F2944, gene-BT93_F3049, gene-BT93_F3328, gene-BT93_G0438, gene-BT93_G0581, gene-BT93_G0736, gene-BT93_G0792, gene-BT93_G0793, gene-BT93_G0794, gene-BT93_G0839, gene-BT93_G0871, gene-BT93_G0894, gene-BT93_G0899, gene-BT93_G1255, gene-BT93_G1329, gene-BT93_G1358, gene-BT93_G1500, gene-BT93_G1778, gene-BT93_G1916, gene-BT93_G1949, gene-BT93_G2021, gene-BT93_G2287, gene-BT93_G2458, gene-BT93_G2459, gene-BT93_H0128, gene-BT93_H0174, gene-BT93_H0272, gene-BT93_H0703, gene-BT93_H1030, gene-BT93_H1141, gene-BT93_H1233, gene-BT93_H1267, gene-BT93_H1478, gene-BT93_H1479, gene-BT93_H1495, gene-BT93_H1585, gene-BT93_H1749, gene-BT93_H1852, gene-BT93_H2878, gene-BT93_H2977, gene-BT93_H3136, gene-BT93_H3157, gene-BT93_H3185, gene-BT93_H3268, gene-BT93_H3393, gene-BT93_H3601, gene-BT93_H3788, gene-BT93_I0503, gene-BT93_I0538, gene-BT93_I0589, gene-BT93_I0815, gene-BT93_I0888, gene-BT93_I0962, gene-BT93_I0998, gene-BT93_I1183, gene-BT93_I1192, gene-BT93_I1327, gene-BT93_I1370, gene-BT93_I1396, gene-BT93_I1397, gene-BT93_I1506, gene-BT93_I1535, gene-BT93_I1541, gene-BT93_J0119, gene-BT93_J0255, gene-BT93_J0389, gene-BT93_J0528, gene-BT93_J0633, gene-BT93_J0722, gene-BT93_J0766, gene-BT93_J0845, gene-BT93_J0894, gene-BT93_J0954, gene-BT93_J1273, gene-BT93_J1369, gene-BT93_J1417, gene-BT93_J1823, gene-BT93_J2004, gene-BT93_K0148, gene-BT93_K0350, gene-BT93_K0455, gene-BT93_K0600, gene-BT93_K0659, gene-BT93_K0667, gene-BT93_K1240, gene-BT93_K1508, gene-BT93_K1546, gene-BT93_K1753, gene-BT93_K1976, gene-BT93_K2021, gene-BT93_K2144, gene-BT93_K2180, gene-BT93_K2207, gene-BT93_K2312, gene-BT93_K2313, gene-BT93_K2336, gene-BT93_K2343, gene-BT93_K2425, gene-BT93_K2428, gene-BT93_K2455, gene-BT93_K2456, gene-BT93_K2470, gene-BT93_L0142, gene-BT93_L0472, gene-BT93_L0710, gene-BT93_L0932, gene-BT93_L0933, gene-BT93_L0934, gene-BT93_L1337, gene-BT93_L1440, gene-BT93_L1620, gene-BT93_L1842, gene-BT93_L2240, gene-BT93_L2242, gene-BT93_L2244, gene-BT93_L2245, gene-BT93_L2246, gene-BT93_L3038, gene-BT93_L3165, gene-BT93_L3515, gene-BT93_L3849, gene-BT93_L3850, gene-BT93_L3858, gene-BT93_L3890, gene-BT93_L4165, gene-BT93_L4265, gene-BT93_L4266, gene-BT93_L4328, gene-BT93_L4711, gene-BT93_L4945, gene-BT93_L5381
Oryza sativa Japonica Group genes: CPK13, CPK5, RBOHE, RBOHF